Pyruvate metabolism in Photobacterium phosphoreum
Subsystem of Photobacterium_phosphoreum_S19_bc15_testmultiplegenomes (TheMEMOLab/SalmonMicrobialGenomeAtlas_SMGA), a genome-scale metabolic model of Photobacterium phosphoreum. It holds 26 reactions and 39 genes.

1. aldehyde dehydrogenase (aminoacetaldehyde, nad[c]) (AACGLYDH)
   Aminoacetaldehyde + H2O + NAD+ <=> Glycine + 2 H+ + NADH  (cytosol)
   Genes: Photobacterium_phosphoreum_S19_bc15__testmultiplegenomes.RAST.CDS.4074

2. alcohol dehydrogenase (glycerol) (ALCD19), EC 1.1.1.21, 1.1.1.72
   D-Glyceraldehyde + H+ + NADH <=> Glycerol + NAD+  (cytosol)
   Genes: Photobacterium_phosphoreum_S19_bc15__testmultiplegenomes.RAST.CDS.2399 or Photobacterium_phosphoreum_S19_bc15__testmultiplegenomes.RAST.CDS.2440 or Photobacterium_phosphoreum_S19_bc15__testmultiplegenomes.RAST.CDS.3483 or Photobacterium_phosphoreum_S19_bc15__testmultiplegenomes.RAST.CDS.796 or Photobacterium_phosphoreum_S19_bc15__testmultiplegenomes.RAST.CDS.3482 or Photobacterium_phosphoreum_S19_bc15__testmultiplegenomes.RAST.CDS.785

3. Alcohol Dehydrogenase (D-Lactaldehyde) (ALCD22_D)
   (R)-lactaldehyde + NAD+ => H+ + methylglyoxal + NADH  (cytosol)
   Genes: Photobacterium_phosphoreum_S19_bc15__testmultiplegenomes.RAST.CDS.35

4. Aldose Reductase (Methylglyoxal) (ALR2), EC 1.1.1, 1.1.1.-
   H+ + methylglyoxal + NADPH => hydroxyacetone + NADP+  (cytosol)
   Genes: Photobacterium_phosphoreum_S19_bc15__testmultiplegenomes.RAST.CDS.3244

5. Lactoylglutathione Lyase (LGTHL), EC 4.4.1.5
   Reduced glutathione + methylglyoxal => (R)-S-lactoylglutathionate(1-)  (cytosol)
   Genes: Photobacterium_phosphoreum_S19_bc15__testmultiplegenomes.RAST.CDS.4218 or Photobacterium_phosphoreum_S19_bc15__testmultiplegenomes.RAST.CDS.1622

6. Hydroxyacylglutathione Hydrolase (GLYOX), EC 3.1.2.6
   H2O + (R)-S-lactoylglutathionate(1-) => Reduced glutathione + H+ + D-lactate  (cytosol)
   Genes: Photobacterium_phosphoreum_S19_bc15__testmultiplegenomes.RAST.CDS.962

7. D-Lactate Dehydrogenase (LDH_D), EC 1.1.1.28
   D-lactate + NAD+ <=> H+ + NADH + Pyruvate  (cytosol)
   Genes: Photobacterium_phosphoreum_S19_bc15__testmultiplegenomes.RAST.CDS.1358

8. 2-aceto-2-hydroxybutanoate synthase (ACHBS), EC 2.2.1.6
   2-Oxobutanoate + H+ + Pyruvate => (S)-2-Aceto-2-hydroxybutanoate + CO2  (cytosol)
   Genes: Photobacterium_phosphoreum_S19_bc15__testmultiplegenomes.RAST.CDS.1539 or (Photobacterium_phosphoreum_S19_bc15__testmultiplegenomes.RAST.CDS.317 or Photobacterium_phosphoreum_S19_bc15__testmultiplegenomes.RAST.CDS.20) or (Photobacterium_phosphoreum_S19_bc15__testmultiplegenomes.RAST.CDS.19 or Photobacterium_phosphoreum_S19_bc15__testmultiplegenomes.RAST.CDS.318)

9. pyruvate dehydrogenase (PDH), EC 1.2.1, 1.2.1.51, 1.2.4.1
   CoA + NAD+ + Pyruvate => Acetyl-CoA + CO2 + NADH  (cytosol)
   Genes: Photobacterium_phosphoreum_S19_bc15__testmultiplegenomes.RAST.CDS.734 or Photobacterium_phosphoreum_S19_bc15__testmultiplegenomes.RAST.CDS.736 or Photobacterium_phosphoreum_S19_bc15__testmultiplegenomes.RAST.CDS.735

10. acetaldehyde dehydrogenase (acetylating) (ACALD), EC 1.2.1.10
   Acetaldehyde + CoA + NAD+ <=> Acetyl-CoA + H+ + NADH  (cytosol)
   Genes: (Photobacterium_phosphoreum_S19_bc15__testmultiplegenomes.RAST.CDS.3482 or Photobacterium_phosphoreum_S19_bc15__testmultiplegenomes.RAST.CDS.796 or Photobacterium_phosphoreum_S19_bc15__testmultiplegenomes.RAST.CDS.785 or Photobacterium_phosphoreum_S19_bc15__testmultiplegenomes.RAST.CDS.2440 or Photobacterium_phosphoreum_S19_bc15__testmultiplegenomes.RAST.CDS.2399 or Photobacterium_phosphoreum_S19_bc15__testmultiplegenomes.RAST.CDS.3483) or Photobacterium_phosphoreum_S19_bc15__testmultiplegenomes.RAST.CDS.2440

11. Acetyl-CoA:carbon-dioxide ligase (ADP-forming) (ACCOACL)
   Acetyl-CoA + Carboxybiotin-carboxyl-carrier protein => Holocarboxylase (biotin covalent bound to Lys residue of apoC) + Malonyl-CoA  (cytosol)
   Genes: Photobacterium_phosphoreum_S19_bc15__testmultiplegenomes.RAST.CDS.1155 and Photobacterium_phosphoreum_S19_bc15__testmultiplegenomes.RAST.CDS.945

12. phosphotransacetylase (PTAr), EC 2.3.1.8
   Acetyl-CoA + phosphate <=> Acetyl phosphate + CoA  (cytosol)
   Genes: Photobacterium_phosphoreum_S19_bc15__testmultiplegenomes.RAST.CDS.1048

13. acetate kinase (ACKr), EC 2.7.2.1, 2.7.2.15
   Acetate + ATP <=> Acetyl phosphate + ADP  (cytosol)
   Genes: Photobacterium_phosphoreum_S19_bc15__testmultiplegenomes.RAST.CDS.3518 or Photobacterium_phosphoreum_S19_bc15__testmultiplegenomes.RAST.CDS.1049

14. acylphosphatase (2) (ACYP_2), EC 3.6.1.7
   Acetyl phosphate + H2O => Acetate + H+ + phosphate  (cytosol)
   Genes: Photobacterium_phosphoreum_S19_bc15__testmultiplegenomes.RAST.CDS.1591 or Photobacterium_phosphoreum_S19_bc15__testmultiplegenomes.RAST.CDS.3274

15. pyruvate formate lyase (PFL), EC 2.3.1.54
   CoA + Pyruvate => Acetyl-CoA + Formate  (cytosol)
   Genes: Photobacterium_phosphoreum_S19_bc15__testmultiplegenomes.RAST.CDS.1067

16. Formate-hydrogen lyase (FHL)
   Formate + H+ => CO2 + Hydrogen  (cytosol)
   Genes: Photobacterium_phosphoreum_S19_bc15__testmultiplegenomes.RAST.CDS.3287 or Photobacterium_phosphoreum_S19_bc15__testmultiplegenomes.RAST.CDS.3285 or Photobacterium_phosphoreum_S19_bc15__testmultiplegenomes.RAST.CDS.3286 or Photobacterium_phosphoreum_S19_bc15__testmultiplegenomes.RAST.CDS.3284

17. pyruvate decarboxylase (PYRDC), EC 4.1.1.1
   H+ + Pyruvate => Acetaldehyde + CO2  (cytosol)
   Genes: Photobacterium_phosphoreum_S19_bc15__testmultiplegenomes.RAST.CDS.3525

18. D-lactate dehydrogenase (LDH_D2)
   D-lactate + Ubiquinone-8 => Pyruvate + Ubiquinol-8  (cytosol)
   Genes: Photobacterium_phosphoreum_S19_bc15__testmultiplegenomes.RAST.CDS.1358

19. alcohol dehydrogenase Propanal (ALCDPPAL)
   H+ + NADH + Propanal <=> NAD+ + 1-Propanol  (cytosol)
   Genes: Photobacterium_phosphoreum_S19_bc15__testmultiplegenomes.RAST.CDS.785 or Photobacterium_phosphoreum_S19_bc15__testmultiplegenomes.RAST.CDS.3482 or Photobacterium_phosphoreum_S19_bc15__testmultiplegenomes.RAST.CDS.796 or Photobacterium_phosphoreum_S19_bc15__testmultiplegenomes.RAST.CDS.3483 or Photobacterium_phosphoreum_S19_bc15__testmultiplegenomes.RAST.CDS.2399 or Photobacterium_phosphoreum_S19_bc15__testmultiplegenomes.RAST.CDS.2440

20. Lactaldehyde Dehydrogenase (LCADi), EC 1.2.1.22
   H2O + (S)-lactaldehyde + NAD+ => 2 H+ + L-lactate + NADH  (cytosol)
   Genes: Photobacterium_phosphoreum_S19_bc15__testmultiplegenomes.RAST.CDS.3469

21. L-Lactate dehydrogenase, irreversible (L_LACD)
   2 Ferricytochrome c + L-lactate => 2 Ferrocytochrome C + 2 H+ + Pyruvate  (cytosol)
   Genes: Photobacterium_phosphoreum_S19_bc15__testmultiplegenomes.RAST.CDS.1883

22. L-Lactate dehydrogenase (ubiquinone) (L_LACD2), EC 1.1.2.3
   L-lactate + Ubiquinone-8 => Pyruvate + Ubiquinol-8  (cytosol)
   Genes: Photobacterium_phosphoreum_S19_bc15__testmultiplegenomes.RAST.CDS.1883

23. L-Lactate dehydrogenase (menaquinone) (L_LACD3), EC 1.1.2.3
   L-lactate + Menaquinone 8 => Menaquinol 8 + Pyruvate  (cytosol)
   Genes: Photobacterium_phosphoreum_S19_bc15__testmultiplegenomes.RAST.CDS.1883

24. phosphoenolpyruvate carboxylase, reversible (PPCr)
   H+ + Oxaloacetate + phosphate <=> CO2 + H2O + Phosphoenolpyruvate  (cytosol)
   Genes: Photobacterium_phosphoreum_S19_bc15__testmultiplegenomes.RAST.CDS.553

25. Dihydroxyacetone phosphotransferase (DHAPT), EC 2.7.1.121
   glycerone + Phosphoenolpyruvate => Dihydroxyacetone phosphate + Pyruvate  (cytosol)
   Genes: Photobacterium_phosphoreum_S19_bc15__testmultiplegenomes.RAST.CDS.2686

26. Methylglyoxal Synthase (MGSA), EC 4.2.3.3
   Dihydroxyacetone phosphate => methylglyoxal + phosphate  (cytosol)
   Genes: Photobacterium_phosphoreum_S19_bc15__testmultiplegenomes.RAST.CDS.1380